Streptomycin biosynthesis - Lacticaseibacillus zeae
KEGG pathway lze00521
Organism: Lacticaseibacillus zeae (Prokaryotes > Bacteria > Bacilli > Lacticaseibacillus)
Genes are placed on KEGG's reference pathway by orthology. The organism may not use every step.
Class: Metabolism > Biosynthesis of other secondary metabolites

Streptomycin is an aminocyclitol-aminoglycoside antibiotic produced by Streptomyces griseus. Streptomycin consists of aminocyclitol (streptidine), 6-deoxyhexose (streptose), and N-methyl-L-glucosamine moieties, which are formed by independent biosynthetic pathways. All of the moieties are derived from D-glucose. The streptidine moiety is synthesized via myo-inositol, which is then oxidized at C-1 and transaminated to give scyllo-inosamine. After phosphorylation, the compound is transamidinated by arginine. The same procedure is repeated at the C-3 position. The streptose moiety is made from D-glucose via a dTDP-glucose pathway. The exact biosynthetic route for the N-methyl-L-glucosamine moiety is unknown, though the biosynthetic gene cluster have been proposed.

[dTDP-L-Rha biosynthesis, Glc-1P => dTDP-L-Rha (module M00793, complete in this genome)]
1) D-Glucose 1-phosphate => dTDP-glucose. dTTP + D-Glucose 1-phosphate <=> Diphosphate + dTDP-glucose (R02328, EC 2.7.7.24). Catalysed by glucose-1-phosphate thymidylyltransferase: rfbA (KG087_09540).
2) dTDP-glucose => dTDP-4-oxo-6-deoxy-D-glucose. dTDP-glucose <=> dTDP-4-oxo-6-deoxy-D-glucose + H2O (R06513, EC 4.2.1.46). Catalysed by dTDP-glucose 4,6-dehydratase: rfbB (KG087_09530).
3) dTDP-4-oxo-6-deoxy-D-glucose <=> dTDP-4-dehydro-beta-L-rhamnose (R06514, EC 5.1.3.13). Catalysed by dTDP-4-dehydrorhamnose 3,5-epimerase: rfbC (KG087_09535).
4) dTDP-4-dehydro-beta-L-rhamnose => dTDP-L-rhamnose. dTDP-L-rhamnose + NADP+ <=> dTDP-4-dehydro-beta-L-rhamnose + NADPH + H+ (R02777, EC 1.1.1.133). Catalysed by dTDP-4-dehydrorhamnose reductase: rfbD (KG087_09525).

[Further reactions]
* D-Glucose 1-phosphate <=> D-Glucose 6-phosphate (R08639, EC 5.4.2.2). Catalysed by phosphoglucomutase: KG087_04485.
* 1D-myo-Inositol 3-phosphate => myo-Inositol. 1D-myo-Inositol 3-phosphate + H2O <=> myo-Inositol + Orthophosphate (R01187, EC 3.1.3.25). Catalysed by myo-inositol-1(or 4)-monophosphatase: KG087_06325.
* myo-Inositol => 2,4,6/3,5-Pentahydroxycyclohexanone. myo-Inositol + NAD+ <=> 2,4,6/3,5-Pentahydroxycyclohexanone + NADH + H+ (R01183, EC 1.1.1.18). Catalysed by myo-inositol 2-dehydrogenase / D-chiro-inositol 1-dehydrogenase: KG087_01155, iolG (KG087_01160).
* D-Glucose => D-Glucose 6-phosphate. ATP + D-Glucose <=> ADP + D-Glucose 6-phosphate (R00299, EC 2.7.1.2). Catalysed by glucokinase: KG087_07900.

[Compounds on the reference map, across all species]
D-Glucose; D-Glucose 6-phosphate; D-Glucose 1-phosphate; myo-Inositol; Streptomycin; dTDP-4-dehydro-beta-L-rhamnose; 2,4,6/3,5-Pentahydroxycyclohexanone; dTDP-glucose; Streptidine 6-phosphate; Streptomycin 6-phosphate; 1-Amino-1-deoxy-scyllo-inositol; Dihydrostreptomycin 6-phosphate; 1-Amino-1-deoxy-scyllo-inositol 4-phosphate; 1-Guanidino-1-deoxy-scyllo-inositol 4-phosphate; 1D-1-Guanidino-3-amino-1,3-dideoxy-scyllo-inositol; dTDP-L-rhamnose; dTDP-L-dihydrostreptose; 1D-myo-Inositol 3-phosphate; 1-Guanidino-1-deoxy-scyllo-inositol; 1D-1-Guanidino-1-deoxy-3-dehydro-scyllo-inositol; O-(1->4)-alpha-L-Dihydrostreptosyl-streptidine 6-phosphate; NDP-N-methyl-L-glucosamine; N1-Amidinostreptamine 6-phosphate; dTDP-4-oxo-6-deoxy-D-glucose

[Modules complete in this genome]
* dTDP-L-Rha biosynthesis, Glc-1P => dTDP-L-Rha (M00793)

[Related pathways]
* Polyketide sugar unit biosynthesis
